N-acetylneuraminate degradation in Thalassobacillus cyri

Class: Amino-sugar metabolism. Proteins placed by automatic annotation (unreviewed entries).

Sub-pathway: D-fructose 6-phosphate from N-acetylneuraminate
Step 3 of 5: N-acylglucosamine-6-phosphate 2-epimerase (EC 5.1.3.9). Genes: nanE (SAMN05421743_101147, A0A1H3VT86)
  an N-acyl-D-glucosamine 6-phosphate = an N-acyl-D-mannosamine 6-phosphate [RHEA:23932]
Step 5 of 5: glucosamine-6-phosphate deaminase (EC 3.5.99.6). Genes: nagB (SAMN05421743_11275, A0A1H4FQW6)
  alpha-D-glucosamine 6-phosphate + H2O = beta-D-fructose 6-phosphate + NH4(+) [RHEA:12172]
